Organism: Oribacterium sinus F0268. Proteins placed by automatic annotation (unreviewed entries).

Sub-pathway: isopentenyl diphosphate from 1-deoxy-D-xylulose 5-phosphate
Step 1 of 6: 1-deoxy-D-xylulose-5-phosphate reductoisomerase (EC 1.1.1.267). Genes: dxr (HMPREF6123_0708, C2KW39)
  2-C-methyl-D-erythritol 4-phosphate + NADP(+) = 1-deoxy-D-xylulose 5-phosphate + NADPH + H(+) [RHEA:13717]
Step 3 of 6: 4-(cytidine 5'-diphospho)-2-C-methyl-D-erythritol kinase (EC 2.7.1.148). Genes: ispE (HMPREF6123_1919, C2KZK0)
  4-CDP-2-C-methyl-D-erythritol + ATP = 4-CDP-2-C-methyl-D-erythritol 2-phosphate + ADP + H(+) [RHEA:18437]
Step 4 of 6: 2-C-methyl-D-erythritol 2,4-cyclodiphosphate synthase (EC 4.6.1.12). Genes: ispF (HMPREF6123_1618, C2KYP9)
  4-CDP-2-C-methyl-D-erythritol 2-phosphate = 2-C-methyl-D-erythritol 2,4-cyclic diphosphate + CMP [RHEA:23864]
Step 5 of 6: (E)-4-hydroxy-3-methylbut-2-enyl-diphosphate synthase (flavodoxin) (EC 1.17.7.3). Genes: ispG (HMPREF6123_0706, C2KW37)
  (2E)-4-hydroxy-3-methylbut-2-enyl diphosphate + oxidized [flavodoxin] + H2O + 2 H(+) = 2-C-methyl-D-erythritol 2,4-cyclic diphosphate + reduced [flavodoxin] [RHEA:43604]
Step 6 of 6: 4-hydroxy-3-methylbut-2-enyl diphosphate reductase (EC 1.17.7.4). Genes: ispH (HMPREF6123_0472, C2KVF3)
  isopentenyl diphosphate + 2 oxidized [2Fe-2S]-[ferredoxin] + H2O = (2E)-4-hydroxy-3-methylbut-2-enyl diphosphate + 2 reduced [2Fe-2S]-[ferredoxin] + 2 H(+) [RHEA:24488]
  dimethylallyl diphosphate + 2 oxidized [2Fe-2S]-[ferredoxin] + H2O = (2E)-4-hydroxy-3-methylbut-2-enyl diphosphate + 2 reduced [2Fe-2S]-[ferredoxin] + 2 H(+) [RHEA:24825]

Pathway: isopentenyl diphosphate biosynthesis via DXP pathway (isoprenoid biosynthesis) in Oribacterium sinus F0268.
